# Ubiquinone and other terpenoid-quinone biosynthesis - Pseudomonas mosselii
KEGG pathway pmol00130
Organism: Pseudomonas mosselii (Prokaryotes > Bacteria > other Gammaproteobacteria > Pseudomonas)
Projected from a reference pathway through KEGG orthologs, so not all of it need apply to this organism.
Only part of this genome's gene assignments is listed here.
Class: Metabolism > Metabolism of cofactors and vitamins

Ubiquinone (UQ), also called coenzyme Q, and plastoquinone (PQ) are electron carriers in oxidative phosphorylation and photosynthesis, respectively. The quinoid nucleus of ubiquinone is derived from the shikimate pathway; 4-hydroxybenzoate is directly formed from chorismate in bacteria, while it can be formed from either chorismate or tyrosine in yeast. The following biosynthesis of terpenoid moiety involves reactions of prenylation, decarboxylation, and three hydroxylations alternating with three methylations. The order of these reactions are somewhat different between bacteria and yeast. Phylloquinone (vitamin K1), menaquinone (vitamin K2), and tocopherol (vitamin E) are fat-soluble vitamins. Phylloquinone is a compound present in all photosynthetic plants serving as a cofactor for photosystem I-mediated electron transport. Menaquinone is an obligatory component of the electron-transfer pathway in bacteria.

Reactions
Chorismate <=> Isochorismate (R01717, EC 5.4.4.2). Catalysed by isochorismate synthase: CLJ08_25615.
2-Methoxy-6-all-trans-polyprenyl-1,4-benzoquinol => 5-Methoxy-2-methyl-3-(all-trans-polyprenyl)benzene-1,4-diol. S-Adenosyl-L-methionine + 2-Methoxy-6-all-trans-polyprenyl-1,4-benzoquinol <=> S-Adenosyl-L-homocysteine + 5-Methoxy-2-methyl-3-(all-trans-polyprenyl)benzene-1,4-diol (R09737, EC 2.1.1.201). Catalysed by demethylmenaquinone methyltransferase / 2-methoxy-6-polyprenyl-1,4-benzoquinol methylase: CLJ08_10620.
Demethylmenaquinol => Menaquinol. Demethylmenaquinol + S-Adenosyl-L-methionine <=> Menaquinol + S-Adenosyl-L-homocysteine (R09736, EC 2.1.1.163). Catalysed by demethylmenaquinone methyltransferase / 2-methoxy-6-polyprenyl-1,4-benzoquinol methylase: CLJ08_10620.
3-(4-Hydroxyphenyl)pyruvate => Homogentisate. 3-(4-Hydroxyphenyl)pyruvate + Oxygen <=> Homogentisate + CO2 (R02521, EC 1.13.11.27). Catalysed by 4-hydroxyphenylpyruvate dioxygenase: hppD (CLJ08_24720).
4-Hydroxybenzoyl-CoA => 4-Hydroxybenzoate. 4-Hydroxybenzoyl-CoA + H2O <=> 4-Hydroxybenzoate + CoA (R01301, EC 3.1.2.23). Catalysed by 4-hydroxybenzoyl-CoA thioesterase: ybgC (CLJ08_19160).
2-Polyprenyl-6-methoxy-1,4-benzoquinone + S-Adenosyl-L-methionine <=> 2-Polyprenyl-3-methyl-6-methoxy-1,4-benzoquinone + S-Adenosyl-L-homocysteine (R08774). Catalysed by demethylmenaquinone methyltransferase / 2-methoxy-6-polyprenyl-1,4-benzoquinol methylase: CLJ08_10620.

Modules complete in this genome
Ubiquinone biosynthesis, prokaryotes, chorismate (+ polyprenyl-PP) => ubiquinol (M00117)
